# Pentose and glucuronate interconversions - Rossellomorea aquimaris
KEGG pathway raz00040
Organism: Rossellomorea aquimaris (Prokaryotes > Bacteria > Bacilli > Rossellomorea)
Genes are placed on KEGG's reference pathway by orthology. The organism may not use every step.
Class: Metabolism > Carbohydrate metabolism

## Reactions
* UDP-glucose <=> UDP-glucuronate. UDP-glucose + H2O + 2 NAD+ <=> UDP-glucuronate + 2 NADH + 2 H+ (R00286, EC 1.1.1.22). Catalysed by UDPglucose 6-dehydrogenase: U9J35_20455, U9J35_21060.
* D-Glucose 1-phosphate => UDP-glucose. UTP + D-Glucose 1-phosphate <=> Diphosphate + UDP-glucose (R00289, EC 2.7.7.9). Catalysed by UTP--glucose-1-phosphate uridylyltransferase: galU (U9J35_20450), galU (U9J35_21135).
* 2-Dehydro-3-deoxy-D-gluconate <=> (4S)-4,6-Dihydroxy-2,5-dioxohexanoate. 2-Dehydro-3-deoxy-D-gluconate + NAD+ <=> (4S)-4,6-Dihydroxy-2,5-dioxohexanoate + NADH + H+ (R01542, EC 1.1.1.127). Catalysed by 2-dehydro-3-deoxy-D-gluconate 5-dehydrogenase: U9J35_21045.
* D-Ribulose 5-phosphate <=> D-Xylulose 5-phosphate (R01529, EC 5.1.3.1). Catalysed by ribulose-phosphate 3-epimerase: rpe (U9J35_09655).
